Ergosterol biosynthesis in Circinella minor

Class: Steroid metabolism. Proteins placed by automatic annotation (unreviewed entries).

Other members. Genes: INT45_007978 (A0A8H7S387)
